Organism: Coffea canephora
Source: MapMan bin assignment (PLAZA 5.0)

Genes assigned to this bin (1):
- Cc09_g07820

MapMan bin: Amino acid metabolism > degradation > branched-chain amino acid > isoleucine > 3-hydroxypropionate dehydrogenase
Identifier: 4.2.7.7.1
Parent bin: Amino acid metabolism > degradation > branched-chain amino acid > isoleucine
